Protein biosynthesis > ribosome biogenesis > large ribosomal subunit (LSU) > LSU proteome > component RPL36
Daucus carota, MapMan bin assignment (PLAZA 5.0)

Identifier: 17.1.2.1.37
Parent bin: Protein biosynthesis > ribosome biogenesis > large ribosomal subunit (LSU) > LSU proteome

Genes assigned to this bin (3):
- DCAR_006928
- DCAR_015971
- DCAR_025189
